Synthesis and degradation of ketone bodies in Azospirillum brasilense Sp245
Subsystem of Path2Models BMID000000142399, a genome-scale metabolic model of Azospirillum brasilense Sp245. It holds 3 reactions and 5 genes.
The model assigns no subsystems; reactions are grouped by the KEGG pathway of their KEGG reaction, so a group may be only a fragment of its pathway. Arrows are two-way because the pipeline did not curate directions.

1. Acetyl-CoA:acetyl-CoA C-acetyltransferase, EC 2.3.1.16, 2.3.1.9
   CoA + acetoacetyl-CoA(4-) <-> 2 acetyl-CoA(4-)  (intracellular)
   Genes: AZOBR_p330145 or AZOBR_p440018

2. (S)-3-hydroxy-3-methylglutaryl-CoA acetoacetate-lyase (acetyl-CoA-forming), EC 4.1.3.4
   acetoacetate + acetyl-CoA(4-) <-> (3S)-3-hydroxy-3-methylglutaryl-CoA(5-)  (intracellular)
   Genes: AZOBR_p210005

3. (R)-3-Hydroxybutanoate:NAD+ oxidoreductase, EC 1.1.1.30
   (R)-3-hydroxybutanoate + NAD(+) <-> H(+) + NADH(2-) + acetoacetate  (intracellular)
   Genes: AZOBR_p140023 or AZOBR_p310214

Genes: AZOBR_p330145, AZOBR_p440018, AZOBR_p210005, AZOBR_p140023, AZOBR_p310214